Complex: Predicted complex C1QC-CEACAM6-CHI3L1-OLFM4 and others
Organism: Homo sapiens
Complex Portal accession: CPX-13471

Components:
- C1QC (Complement C1q subcomponent subunit C, UniProt P02747)
- CHI3L1 (Chitinase-3-like protein 1, UniProt P36222)
- CEACAM6 (Cell adhesion molecule CEACAM6, UniProt P40199)
- OLFM4 (Olfactomedin-4, UniProt Q6UX06)
- RHBDD1 (Rhomboid-related protein 4, UniProt Q8TEB9)

hu.MAP: huMAP3_03784.1
Evidence: machine learning method evidence used in automatic assertion (ECO:0008004)